A KEGG organism pathway
Organism: Halobacillus mangrovi (Prokaryotes > Bacteria > Bacilli > Halobacillus)
Projected from a reference pathway through KEGG orthologs, so not all of it need apply to this organism.

Reaction sequence 1 (genes listed for only part of it):
Step 1: L-Glutamate => 4-Aminobutanoate. Reaction R00261. No gene is listed for this step.
Step 2: 4-Aminobutanoate <=> Succinate semialdehyde. 4-Aminobutanoate + 2-Oxoglutarate <=> Succinate semialdehyde + L-Glutamate (R01648, EC 2.6.1.19). Catalysed by 4-aminobutyrate aminotransferase: HM131_20095; 4-aminobutyrate aminotransferase / (S)-3-amino-2-methylpropionate transaminase / 5-aminovalerate transaminase: HM131_05220.
Step 3: Succinate semialdehyde => Succinate. Succinate semialdehyde + NAD+ + H2O <=> Succinate + NADH + H+ (R00713, EC 1.2.1.16). Catalysed by succinate-semialdehyde dehydrogenase / glutarate-semialdehyde dehydrogenase: gabD (HM131_05250), gabD (HM131_17515). Alternatively: Succinate semialdehyde + NADP+ + H2O <=> Succinate + NADPH + H+ (R00714, EC 1.2.1.16, 1.2.1.79). Catalysed by succinate-semialdehyde dehydrogenase / glutarate-semialdehyde dehydrogenase: gabD.

Further reactions:
- L-Glutamate <=> Ammonia + 2-Oxoglutarate. L-Glutamate + NAD+ + H2O <=> 2-Oxoglutarate + Ammonia + NADH + H+ (R00243, EC 1.4.1.2, 1.4.1.3). Catalysed by glutamate dehydrogenase: HM131_10420; glutamate dehydrogenase (NAD(P)+): HM131_17135.
- L-Glutamate <=> Ammonia + 2-Oxoglutarate. L-Glutamate + NADP+ + H2O <=> 2-Oxoglutarate + Ammonia + NADPH + H+ (R00248, EC 1.4.1.13, 1.4.1.3). Catalysed by glutamate dehydrogenase (NAD(P)+): HM131_17135; glutamate synthase (NADPH) large chain: HM131_02500; glutamate synthase (NADPH) small chain: HM131_02505.
- L-Glutamine + 2-Oxoglutarate => L-Glutamate. 2 L-Glutamate + NADP+ <=> L-Glutamine + 2-Oxoglutarate + NADPH + H+ (R00114, EC 1.4.1.13). Catalysed by glutamate synthase (NADPH) large chain: HM131_02500; glutamate synthase (NADPH) small chain: HM131_02505.
- L-Glutamate => L-Glutamine. ATP + L-Glutamate + Ammonia <=> ADP + Orthophosphate + L-Glutamine (R00253, EC 6.3.1.2). Catalysed by glutamine synthetase: HM131_11460, HM131_12940.
- L-Glutamine => Ammonia + L-Glutamate. L-Glutamine + H2O <=> L-Glutamate + Ammonia (R00256, EC 3.5.1.2, 6.3.5.5). Catalysed by carbamoyl-phosphate synthase large subunit: HM131_03020, HM131_12140; carbamoyl-phosphate synthase small subunit: HM131_03015, HM131_12145; phosphoribosylformylglycinamidine synthase subunit PurQ / glutaminase: HM131_17870.
- L-Glutamine => Carbamoyl phosphate. 2 ATP + L-Glutamine + HCO3- + H2O <=> 2 ADP + Orthophosphate + L-Glutamate + Carbamoyl phosphate (R00575, EC 6.3.5.5). Catalysed by carbamoyl-phosphate synthase large subunit: HM131_03020, HM131_12140; carbamoyl-phosphate synthase small subunit: HM131_03015, HM131_12145.
- 2-Oxoglutaramate => 2-Oxoglutarate. 2-Oxoglutaramate + H2O <=> 2-Oxoglutarate + Ammonia (R00269, EC 3.5.1.3). Catalysed by omega-amidase: HM131_19590.
- L-Glutamine => D-Glucosamine 6-phosphate. L-Glutamine + D-Fructose 6-phosphate <=> L-Glutamate + D-Glucosamine 6-phosphate (R00768, EC 2.6.1.16). Catalysed by glutamine---fructose-6-phosphate transaminase (isomerizing): HM131_00105.
- L-Glutamine => 5-Phosphoribosylamine. 5-Phosphoribosylamine + Diphosphate + L-Glutamate <=> L-Glutamine + 5-Phospho-alpha-D-ribose 1-diphosphate + H2O (R01072, EC 2.4.2.14). Catalysed by amidophosphoribosyltransferase: HM131_17860.
- (S)-1-Pyrroline-5-carboxylate <=> L-Glutamate. (S)-1-Pyrroline-5-carboxylate + NAD+ + 2 H2O <=> L-Glutamate + NADH + H+ (R00707, EC 1.2.1.88). Catalysed by 1-pyrroline-5-carboxylate dehydrogenase: HM131_02350, HM131_17790.
- (S)-1-Pyrroline-5-carboxylate <=> L-Glutamate. (S)-1-Pyrroline-5-carboxylate + NADP+ + 2 H2O <=> L-Glutamate + NADPH + H+ (R00708, EC 1.2.1.88). Catalysed by 1-pyrroline-5-carboxylate dehydrogenase: HM131_02350, HM131_17790.
- Pyruvate => L-Alanine. L-Alanine + NAD+ + H2O <=> Pyruvate + Ammonia + NADH + H+ (R00396, EC 1.4.1.1). Catalysed by alanine dehydrogenase: HM131_06055, HM131_08085.
- 2-Oxosuccinamate => Oxaloacetate. 2-Oxosuccinamate + H2O <=> Oxaloacetate + Ammonia (R00348, EC 3.5.1.3). Catalysed by omega-amidase: HM131_19590.
- L-Aspartate <=> Oxaloacetate. L-Aspartate + 2-Oxoglutarate <=> Oxaloacetate + L-Glutamate (R00355, EC 2.6.1.1). Catalysed by aspartate aminotransferase: HM131_10695.
- L-Aspartate => Oxaloacetate. L-Aspartate + H2O + Oxygen <=> Oxaloacetate + Ammonia + Hydrogen peroxide (R00357, EC 1.4.3.16, 1.4.3.2). Catalysed by L-aspartate oxidase: HM131_20010; L-amino-acid oxidase: HM131_05610, HM131_13795.
- L-Asparagine => L-Aspartate. L-Asparagine + H2O <=> L-Aspartate + Ammonia (R00485, EC 3.5.1.1). Catalysed by L-asparaginase: HM131_10430.
- L-Aspartate <=> D-Aspartate (R00491, EC 5.1.1.13). Catalysed by aspartate racemase: HM131_02530.
- L-Aspartate <=> L-Asparagine. ATP + L-Aspartate + L-Glutamine + H2O <=> AMP + Diphosphate + L-Asparagine + L-Glutamate (R00578, EC 6.3.5.4). Catalysed by asparagine synthase (glutamine-hydrolysing): HM131_03555, HM131_14895.
- L-Aspartate => N6-(1,2-Dicarboxyethyl)-AMP. GTP + IMP + L-Aspartate <=> GDP + Orthophosphate + N6-(1,2-Dicarboxyethyl)-AMP (R01135, EC 6.3.4.4). Catalysed by adenylosuccinate synthase: HM131_01390.
- N6-(1,2-Dicarboxyethyl)-AMP => Fumarate. N6-(1,2-Dicarboxyethyl)-AMP <=> Fumarate + AMP (R01083, EC 4.3.2.2). Catalysed by adenylosuccinate lyase: HM131_17885.
- L-Aspartate => N-Carbamoyl-L-aspartate. Carbamoyl phosphate + L-Aspartate <=> Orthophosphate + N-Carbamoyl-L-aspartate (R01397, EC 2.1.3.2). Catalysed by aspartate carbamoyltransferase catalytic subunit: HM131_12155.
- L-Aspartate => N-(L-Arginino)succinate. ATP + L-Citrulline + L-Aspartate <=> AMP + Diphosphate + N-(L-Arginino)succinate (R01954, EC 6.3.4.5). Catalysed by argininosuccinate synthase: HM131_16270.
- N-(L-Arginino)succinate => Fumarate. N-(L-Arginino)succinate <=> Fumarate + L-Arginine (R01086, EC 4.3.2.1). Catalysed by argininosuccinate lyase: HM131_16265.

Other genes on the map:
- HM131_02785: asparagine synthetase
- HM131_12485: glutaminase
- HM131_20160: glutaminase

The pathway described above: Alanine, aspartate and glutamate metabolism - Halobacillus mangrovi
KEGG pathway hmn00250
Class: Metabolism > Amino acid metabolism
